A KEGG organism pathway
Organism: Halomonas aestuarii (Prokaryotes > Bacteria > other Gammaproteobacteria > Halomonas)
Genes are placed on KEGG's reference pathway by orthology. The organism may not use every step.

## Reaction sequence 1
Step 1: D-Fructose 6-phosphate => D-Glucosamine 6-phosphate. L-Glutamine + D-Fructose 6-phosphate <=> L-Glutamate + D-Glucosamine 6-phosphate (R00768, EC 2.6.1.16). Catalysed by glutamine---fructose-6-phosphate transaminase (isomerizing): BOX17_07760.
Step 2: D-Glucosamine 6-phosphate <=> alpha-D-Glucosamine 1-phosphate. alpha-D-Glucosamine 1-phosphate <=> D-Glucosamine 6-phosphate (R02060, EC 5.4.2.10). Catalysed by phosphoglucosamine mutase: BOX17_08620.
Step 3: alpha-D-Glucosamine 1-phosphate => N-Acetyl-alpha-D-glucosamine 1-phosphate. Acetyl-CoA + alpha-D-Glucosamine 1-phosphate <=> CoA + N-Acetyl-alpha-D-glucosamine 1-phosphate (R05332, EC 2.3.1.157). Catalysed by bifunctional UDP-N-acetylglucosamine pyrophosphorylase / glucosamine-1-phosphate N-acetyltransferase: BOX17_07765.
Step 4: N-Acetyl-alpha-D-glucosamine 1-phosphate => UDP-N-acetyl-alpha-D-glucosamine. UTP + N-Acetyl-alpha-D-glucosamine 1-phosphate <=> Diphosphate + UDP-N-acetyl-alpha-D-glucosamine (R00416, EC 2.7.7.23). Catalysed by bifunctional UDP-N-acetylglucosamine pyrophosphorylase / glucosamine-1-phosphate N-acetyltransferase: BOX17_07765.
Step 5: UDP-N-acetyl-alpha-D-glucosamine => UDP-N-acetyl-3-(1-carboxyvinyl)-D-glucosamine. Phosphoenolpyruvate + UDP-N-acetyl-alpha-D-glucosamine <=> UDP-N-acetyl-3-(1-carboxyvinyl)-D-glucosamine + Orthophosphate (R00660, EC 2.5.1.7). Catalysed by UDP-N-acetylglucosamine 1-carboxyvinyltransferase: BOX17_01855.
Step 6: UDP-N-acetyl-3-(1-carboxyvinyl)-D-glucosamine => UDP-N-acetylmuramate. UDP-N-acetylmuramate + NAD+ <=> UDP-N-acetyl-3-(1-carboxyvinyl)-D-glucosamine + NADH + H+ (R03191, EC 1.3.1.98). Catalysed by UDP-N-acetylmuramate dehydrogenase: BOX17_01595. Alternatively: UDP-N-acetylmuramate + NADP+ <=> UDP-N-acetyl-3-(1-carboxyvinyl)-D-glucosamine + NADPH + H+ (R03192, EC 1.3.1.98). Catalysed by UDP-N-acetylmuramate dehydrogenase: BOX17_01595.

## Reaction sequence 2
Step 1: 1,6-Anhydro-N-acetyl-beta-muramate => N-Acetylmuramic acid 6-phosphate. ATP + 1,6-Anhydro-N-acetyl-beta-muramate + H2O <=> ADP + N-Acetylmuramic acid 6-phosphate (R12755, EC 2.7.1.170). Catalysed by anhydro-N-acetylmuramic acid kinase: BOX17_08810.
Step 2: N-Acetylmuramic acid 6-phosphate => N-Acetylmuramate. N-Acetylmuramic acid 6-phosphate + H2O <=> N-Acetylmuramate + Orthophosphate (R11785, EC 3.1.3.105). Catalysed by N-acetyl-D-muramate 6-phosphate phosphatase: BOX17_15620.
Step 3: N-Acetylmuramate => N-Acetylmuramic acid alpha-1-phosphate. N-Acetylmuramate + ATP <=> N-Acetylmuramic acid alpha-1-phosphate + ADP (R11024, EC 2.7.1.221). Catalysed by N-acetylmuramate 1-kinase: BOX17_11400.
Step 4: N-Acetylmuramic acid alpha-1-phosphate => UDP-N-acetylmuramate. N-Acetylmuramic acid alpha-1-phosphate + UTP <=> UDP-N-acetylmuramate + Diphosphate (R11025, EC 2.7.7.99). Catalysed by N-acetyl-alpha-D-muramate 1-phosphate uridylyltransferase: BOX17_11395.

## Reaction sequence 3
Step 1: alpha-D-Glucose => alpha-D-Glucose 6-phosphate. ATP + alpha-D-Glucose <=> ADP + alpha-D-Glucose 6-phosphate (R01786, EC 2.7.1.2). Catalysed by glucokinase: BOX17_03880.
Step 2: alpha-D-Glucose 6-phosphate <=> D-Glucose 1-phosphate. D-Glucose 1-phosphate <=> alpha-D-Glucose 6-phosphate (R00959, EC 5.4.2.2). Catalysed by phosphomannomutase / phosphoglucomutase: BOX17_09815.
Step 3: D-Glucose 1-phosphate <=> UDP-glucose. UTP + D-Glucose 1-phosphate <=> Diphosphate + UDP-glucose (R00289, EC 2.7.7.9). Catalysed by UTP--glucose-1-phosphate uridylyltransferase: BOX17_15610.

## Reaction sequence 4
Step 1: UDP-glucose => UDP-glucuronate. UDP-glucose + H2O + 2 NAD+ <=> UDP-glucuronate + 2 NADH + 2 H+ (R00286, EC 1.1.1.22). Catalysed by UDPglucose 6-dehydrogenase: BOX17_14800, BOX17_03115, BOX17_15605.
Step 2: UDP-glucuronate <=> UDP-D-galacturonate (R01385, EC 5.1.3.6). Catalysed by UDP-glucuronate 4-epimerase: BOX17_14795.

## Reaction sequence 5 (genes listed for only part of it)
Step 1: D-Mannose => D-Mannose 6-phosphate. Reaction R01326. No gene is listed for this step.
Step 2: D-Mannose 6-phosphate <=> D-Mannose 1-phosphate (R01818, EC 5.4.2.8). Catalysed by phosphomannomutase / phosphoglucomutase: BOX17_09815.
Step 3: D-Mannose 1-phosphate <=> GDP-mannose. GTP + D-Mannose 1-phosphate <=> Diphosphate + GDP-mannose (R00885, EC 2.7.7.13). Catalysed by mannose-1-phosphate guanylyltransferase: BOX17_12200, BOX17_14765.

## Further reactions
  N-Acetyl-D-glucosamine => N-Acetyl-alpha-D-glucosamine 1-phosphate. N-Acetyl-D-glucosamine + ATP <=> N-Acetyl-alpha-D-glucosamine 1-phosphate + ADP (R08968, EC 2.7.1.162, 2.7.1.-). Catalysed by N-acetylmuramate 1-kinase: BOX17_11400.
  Chitobiose => N-Acetyl-D-glucosamine. Chitobiose + H2O <=> 2 N-Acetyl-D-glucosamine (R00022, EC 3.2.1.52). Catalysed by beta-N-acetylhexosaminidase: BOX17_00205.
  alpha-D-Glucose 6-phosphate <=> beta-D-Fructose 6-phosphate (R02740, EC 5.3.1.9). Catalysed by glucose-6-phosphate isomerase: BOX17_03270, BOX17_08465.
  alpha-D-Glucose 6-phosphate <=> D-Fructose 6-phosphate (R13199, EC 5.3.1.9). Catalysed by glucose-6-phosphate isomerase: BOX17_03270, BOX17_08465.
  GDP-L-fucose <=> GDP-4-dehydro-6-deoxy-D-mannose. GDP-L-fucose + NADP+ <=> GDP-4-dehydro-6-deoxy-D-mannose + NADPH + H+ (R05692, EC 1.1.1.271). Catalysed by GDP-L-fucose synthase: BOX17_14755.
  D-Fructose => D-Fructose 6-phosphate. ATP + D-Fructose <=> ADP + D-Fructose 6-phosphate (R00760, EC 2.7.1.4). Catalysed by fructokinase: BOX17_03890.

## Other genes on the map
  BOX17_14750: GDP-mannose 4,6-dehydratase [K01711; EC 4.2.1.47]
  BOX17_10045: NAD(P)H-flavin reductase [K00523; EC 1.17.1.1]

This pathway is Amino sugar and nucleotide sugar metabolism - Halomonas aestuarii.
KEGG pathway hsi00520
Class: Metabolism > Glycan biosynthesis and metabolism

## Modules complete in this genome
  UDP-Glc biosynthesis, Glc => UDP-Glc (M00549)
  UDP-GlcNAc biosynthesis, prokaryotes, Fru-6P => UDP-GlcNAc (M00909)
  UDP-MurNAc biosynthesis, Fru-6P => UDP-MurNAc (M00995)
  UDP-GlcA/GalA biosynthesis, UDP-Glc => UDP-GlcA => UDP-GalA (M00999)
  UDP-MurNAc biosynthesis, anhMurNAc => UDP-MurNAc (M00996)
